EMBL GEMs Photobacterium kishitanii ATCC BAA 1194: Cell Envelope Biosynthesis
Organism: Photobacterium kishitanii ATCC BAA 1194
103 reactions and 43 genes.
The model file names no subsystems; reactions are grouped by the subsystem or pathway that their identifiers have in BiGG, VMH, KEGG or MetaCyc, so a group may be only a fragment of its pathway.

1. 3-oxoacyl-[acyl-carrier-protein] reductase (n-C4:0) (3OAR40), EC 1.1.1.100
   Acetoacetyl-ACP + H+ + Nicotinamide adenine dinucleotide phosphate - reduced <=> (3R)-3-Hydroxyacyl-[acyl-carrier protein] + Nicotinamide adenine dinucleotide phosphate  (cytosol)
   Genes: fabG [WP_036793933_1] or WP_045044351.1 or WP_045044655.1 or WP_045045308.1

2. 3-hydroxyacyl-[acyl-carrier-protein] dehydratase (n-C4:0) (3HAD40), EC 4.2.1.58
   (3R)-3-Hydroxyacyl-[acyl-carrier protein] => But-2-enoyl-[acyl-carrier protein] + H2O  (cytosol)
   Genes: fabZ [WP_036793428_1] or fabA [WP_036794669_1]

3. Enoyl-[acyl-carrier-protein] reductase (NADH) (n-C4:0) (EAR40x), EC 2.3.1.-
   But-2-enoyl-[acyl-carrier protein] + H+ + Nicotinamide adenine dinucleotide - reduced => Butyryl-ACP (n-C4:0ACP) + Nicotinamide adenine dinucleotide  (cytosol)

4. 3-oxoacyl-[acyl-carrier-protein] synthase (n-C6:0) (3OAS60), EC 2.3.1.86
   Butyryl-ACP (n-C4:0ACP) + H+ + Malonyl-[acyl-carrier protein] => 3-Oxohexanoyl-[acyl-carrier protein] + Acyl carrier protein + CO2  (cytosol)
   Genes: fabB [WP_036793670_1] or WP_045042893.1 or WP_045043520.1 or WP_045045332.1 or WP_080895432.1

5. 3-oxoacyl-[acyl-carrier-protein] reductase (n-C6:0) (3OAR60), EC 2.3.1.86
   3-Oxohexanoyl-[acyl-carrier protein] + H+ + Nicotinamide adenine dinucleotide phosphate - reduced <=> (R)-3-Hydroxyhexanoyl-[acyl-carrier protein] + Nicotinamide adenine dinucleotide phosphate  (cytosol)
   Genes: fabG [WP_036793933_1] or WP_045044351.1 or WP_045044655.1 or WP_045045308.1

6. 3-hydroxyacyl-[acyl-carrier-protein] dehydratase (n-C6:0) (3HAD60), EC 4.2.1.59
   (R)-3-Hydroxyhexanoyl-[acyl-carrier protein] => H2O + Trans-Hex-2-enoyl-[acyl-carrier protein]  (cytosol)
   Genes: fabZ [WP_036793428_1] or fabA [WP_036794669_1]

7. Enoyl-[acyl-carrier-protein] reductase (NADH) (n-C6:0) (EAR60x), EC 2.3.1.-
   H+ + Nicotinamide adenine dinucleotide - reduced + Trans-Hex-2-enoyl-[acyl-carrier protein] => Hexanoyl-ACP (n-C6:0ACP) + Nicotinamide adenine dinucleotide  (cytosol)

8. 3-oxoacyl-[acyl-carrier-protein] synthase (n-C8:0) (3OAS80), EC 2.3.1.86
   H+ + Hexanoyl-ACP (n-C6:0ACP) + Malonyl-[acyl-carrier protein] => 3-Oxooctanoyl-[acyl-carrier protein] + Acyl carrier protein + CO2  (cytosol)
   Genes: fabB [WP_036793670_1] or WP_045042893.1 or WP_045043520.1 or WP_045045332.1 or WP_080895432.1

9. 3-oxoacyl-[acyl-carrier-protein] reductase (n-C8:0) (3OAR80), EC 2.3.1.86
   3-Oxooctanoyl-[acyl-carrier protein] + H+ + Nicotinamide adenine dinucleotide phosphate - reduced <=> (R)-3-Hydroxyoctanoyl-[acyl-carrier protein] + Nicotinamide adenine dinucleotide phosphate  (cytosol)
   Genes: fabG [WP_036793933_1] or WP_045044351.1 or WP_045044655.1 or WP_045045308.1

10. 3-hydroxyacyl-[acyl-carrier-protein] dehydratase (n-C8:0) (3HAD80), EC 4.2.1.59
   (R)-3-Hydroxyoctanoyl-[acyl-carrier protein] => H2O + Trans-Oct-2-enoyl-[acyl-carrier protein]  (cytosol)
   Genes: fabZ [WP_036793428_1] or fabA [WP_036794669_1]

11. Enoyl-[acyl-carrier-protein] reductase (NADH) (n-C8:0) (EAR80x), EC 2.3.1.-
   H+ + Nicotinamide adenine dinucleotide - reduced + Trans-Oct-2-enoyl-[acyl-carrier protein] => Nicotinamide adenine dinucleotide + Octanoyl-ACP (n-C8:0ACP)  (cytosol)

12. 3-oxoacyl-[acyl-carrier-protein] synthase (n-C10:0) (3OAS100), EC 2.3.1.86
   H+ + Malonyl-[acyl-carrier protein] + Octanoyl-ACP (n-C8:0ACP) => 3-Oxodecanoyl-[acyl-carrier protein] + Acyl carrier protein + CO2  (cytosol)
   Genes: fabB [WP_036793670_1] or WP_045042893.1 or WP_045043520.1 or WP_045045332.1 or WP_080895432.1

13. 3-oxoacyl-[acyl-carrier-protein] reductase (n-C10:0) (3OAR100), EC 2.3.1.86
   3-Oxodecanoyl-[acyl-carrier protein] + H+ + Nicotinamide adenine dinucleotide phosphate - reduced <=> (R)-3-Hydroxydecanoyl-[acyl-carrier protein] + Nicotinamide adenine dinucleotide phosphate  (cytosol)
   Genes: fabG [WP_036793933_1] or WP_045044351.1 or WP_045044655.1 or WP_045045308.1

14. 3-hydroxyacyl-[acyl-carrier-protein] dehydratase (n-C10:0) (3HAD100), EC 4.2.1.59
   (R)-3-Hydroxydecanoyl-[acyl-carrier protein] => H2O + Trans-Dec-2-enoyl-[acyl-carrier protein]  (cytosol)
   Genes: fabZ [WP_036793428_1] or fabA [WP_036794669_1]

15. Trans-2-decenoyl-ACP isomerase (T2DECAI)
   Trans-Dec-2-enoyl-[acyl-carrier protein] <=> Cis-dec-3-enoyl-[acyl-carrier protein] (n-C10:1)  (cytosol)
   Genes: fabA [WP_036794669_1]

16. 3-oxoacyl-[acyl-carrier-protein] synthase (n-C12:1) (3OAS121), EC 2.3.1.41
   Cis-dec-3-enoyl-[acyl-carrier protein] (n-C10:1) + H+ + Malonyl-[acyl-carrier protein] => 3-oxo-cis-dodec-5-enoyl-[acyl-carrier protein] + Acyl carrier protein + CO2  (cytosol)
   Genes: fabB [WP_036793670_1] or WP_045042893.1 or WP_045045332.1 or WP_080895432.1

17. 3-oxoacyl-[acyl-carrier-protein] reductase (n-C12:1) (3OAR121), EC 1.1.1.100
   3-oxo-cis-dodec-5-enoyl-[acyl-carrier protein] + H+ + Nicotinamide adenine dinucleotide phosphate - reduced => (R)-3-hydroxy-cis-dodec-5-enoyl-[acyl-carrier protein] + Nicotinamide adenine dinucleotide phosphate  (cytosol)
   Genes: fabG [WP_036793933_1] or WP_045044351.1 or WP_045044655.1 or WP_045045308.1

18. 3-hydroxyacyl-[acyl-carrier-protein] dehydratase (n-C12:1) (3HAD121), EC 4.2.1.61
   (R)-3-hydroxy-cis-dodec-5-enoyl-[acyl-carrier protein] => H2O + Trans-3-cis-5-dodecenoyl-[acyl-carrier protein]  (cytosol)
   Genes: fabZ [WP_036793428_1] or fabA [WP_036794669_1]

19. Enoyl-[acyl-carrier-protein] reductase (NADH) (n-C12:1) (EAR121x), EC 1.3.1.9
   H+ + Nicotinamide adenine dinucleotide - reduced + Trans-3-cis-5-dodecenoyl-[acyl-carrier protein] => Cis-dodec-5-enoyl-[acyl-carrier protein] (n-C12:1) + Nicotinamide adenine dinucleotide  (cytosol)

20. 3-oxoacyl-[acyl-carrier-protein] synthase (n-C14:1) (3OAS141), EC 2.3.1.41
   Cis-dodec-5-enoyl-[acyl-carrier protein] (n-C12:1) + H+ + Malonyl-[acyl-carrier protein] => 3-oxo-cis-myristol-7-eoyl-[acyl-carrier protein] + Acyl carrier protein + CO2  (cytosol)
   Genes: fabB [WP_036793670_1] or WP_045042893.1 or WP_045045332.1 or WP_080895432.1

21. 3-oxoacyl-[acyl-carrier-protein] reductase (n-C14:1) (3OAR141), EC 1.1.1.100
   3-oxo-cis-myristol-7-eoyl-[acyl-carrier protein] + H+ + Nicotinamide adenine dinucleotide phosphate - reduced => (R)-3-hydroxy-cis-myristol-7-eoyl-[acyl-carrier protein] + Nicotinamide adenine dinucleotide phosphate  (cytosol)
   Genes: fabG [WP_036793933_1] or WP_045044351.1 or WP_045044655.1 or WP_045045308.1

22. 3-hydroxyacyl-[acyl-carrier-protein] dehydratase (n-C14:1) (3HAD141), EC 4.2.1.61
   (R)-3-hydroxy-cis-myristol-7-eoyl-[acyl-carrier protein] => H2O + Trans-3-cis-7-myristoleoyl-[acyl-carrier protein]  (cytosol)
   Genes: fabZ [WP_036793428_1] or fabA [WP_036794669_1]

23. Enoyl-[acyl-carrier-protein] reductase (NADH) (n-C14:1) (EAR141x), EC 1.3.1.9
   H+ + Nicotinamide adenine dinucleotide - reduced + Trans-3-cis-7-myristoleoyl-[acyl-carrier protein] => Nicotinamide adenine dinucleotide + Cis-tetradec-7-enoyl-[acyl-carrier protein] (n-C14:1)  (cytosol)

24. 3-oxoacyl-[acyl-carrier-protein] synthase (n-C16:1) (3OAS161), EC 2.3.1.41
   H+ + Malonyl-[acyl-carrier protein] + Cis-tetradec-7-enoyl-[acyl-carrier protein] (n-C14:1) => 3-oxo-cis-palm-9-eoyl-[acyl-carrier protein] + Acyl carrier protein + CO2  (cytosol)
   Genes: fabB [WP_036793670_1] or WP_045042893.1 or WP_045045332.1 or WP_080895432.1

25. 3-oxoacyl-[acyl-carrier-protein] reductase (n-C16:1) (3OAR161), EC 1.1.1.100
   3-oxo-cis-palm-9-eoyl-[acyl-carrier protein] + H+ + Nicotinamide adenine dinucleotide phosphate - reduced => (R)-3-hydroxy-cis-palm-9-eoyl-[acyl-carrier protein] + Nicotinamide adenine dinucleotide phosphate  (cytosol)
   Genes: fabG [WP_036793933_1] or WP_045044351.1 or WP_045044655.1 or WP_045045308.1

26. 3-hydroxyacyl-[acyl-carrier-protein] dehydratase (n-C16:1) (3HAD161), EC 4.2.1.61
   (R)-3-hydroxy-cis-palm-9-eoyl-[acyl-carrier protein] => H2O + Trans-3-cis-9-palmitoleoyl-[acyl-carrier protein]  (cytosol)
   Genes: fabZ [WP_036793428_1] or fabA [WP_036794669_1]

27. Enoyl-[acyl-carrier-protein] reductase (NADH) (n-C16:1) (EAR161x), EC 1.3.1.9
   H+ + Nicotinamide adenine dinucleotide - reduced + Trans-3-cis-9-palmitoleoyl-[acyl-carrier protein] => Cis-hexadec-9-enoyl-[acyl-carrier protein] (n-C16:1) + Nicotinamide adenine dinucleotide  (cytosol)

28. 3-oxoacyl-[acyl-carrier-protein] synthase (n-C18:1) (3OAS181), EC 2.3.1.179
   H+ + Cis-hexadec-9-enoyl-[acyl-carrier protein] (n-C16:1) + Malonyl-[acyl-carrier protein] => 3-oxo-cis-vacc-11-enoyl-[acyl-carrier protein] + Acyl carrier protein + CO2  (cytosol)
   Genes: fabB [WP_036793670_1] or WP_045042893.1 or WP_045043520.1 or WP_045045332.1 or WP_080895432.1

29. 3-oxoacyl-[acyl-carrier-protein] reductase (n-C18:1) (3OAR181), EC 1.1.1.100
   3-oxo-cis-vacc-11-enoyl-[acyl-carrier protein] + H+ + Nicotinamide adenine dinucleotide phosphate - reduced => (R)-3-hydroxy-cis-vacc-11-enoyl-[acyl-carrier protein] + Nicotinamide adenine dinucleotide phosphate  (cytosol)
   Genes: fabG [WP_036793933_1] or WP_045044351.1 or WP_045044655.1 or WP_045045308.1

30. 3-hydroxyacyl-[acyl-carrier-protein] dehydratase (n-C18:1) (3HAD181), EC 4.2.1.61
   (R)-3-hydroxy-cis-vacc-11-enoyl-[acyl-carrier protein] => H2O + Trans-3-cis-11-vacceoyl-[acyl-carrier protein]  (cytosol)
   Genes: fabZ [WP_036793428_1] or fabA [WP_036794669_1]

31. Enoyl-[acyl-carrier-protein] reductase (NADH) (n-C18:1) (EAR181x), EC 1.3.1.9
   H+ + Nicotinamide adenine dinucleotide - reduced + Trans-3-cis-11-vacceoyl-[acyl-carrier protein] => Nicotinamide adenine dinucleotide + Cis-octadec-11-enoyl-[acyl-carrier protein] (n-C18:1)  (cytosol)

32. Acyl-[acyl-carrier-protein] synthetase (n-C14:0) (AACPS1), EC 6.2.1.20
   Acyl carrier protein + ATP + Tetradecanoate (n-C14:0) => AMP + Myristoyl-ACP (n-C14:0ACP) + Diphosphate  (cytosol)
   Genes: WP_045044915.1

33. 3-oxoacyl-[acyl-carrier-protein] synthase (n-C16:0) (3OAS160), EC 2.3.1.86
   H+ + Malonyl-[acyl-carrier protein] + Myristoyl-ACP (n-C14:0ACP) => 3-Oxohexadecanoyl-[acyl-carrier protein] + Acyl carrier protein + CO2  (cytosol)
   Genes: fabB [WP_036793670_1] or WP_045042893.1 or WP_045043520.1 or WP_045045332.1 or WP_080895432.1

34. 3-oxoacyl-[acyl-carrier-protein] reductase (n-C16:0) (3OAR160), EC 2.3.1.86
   3-Oxohexadecanoyl-[acyl-carrier protein] + H+ + Nicotinamide adenine dinucleotide phosphate - reduced <=> R-3-hydroxypalmitoyl-[acyl-carrier protein] + Nicotinamide adenine dinucleotide phosphate  (cytosol)
   Genes: fabG [WP_036793933_1] or WP_045044351.1 or WP_045044655.1 or WP_045045308.1

35. 3-hydroxyacyl-[acyl-carrier-protein] dehydratase (n-C16:0) (3HAD160), EC 4.2.1.59
   R-3-hydroxypalmitoyl-[acyl-carrier protein] => H2O + Trans-Hexadec-2-enoyl-[acyl-carrier protein]  (cytosol)
   Genes: fabZ [WP_036793428_1] or fabA [WP_036794669_1]

36. Enoyl-[acyl-carrier-protein] reductase (NADH) (n-C16:0) (EAR160x), EC 1.3.1.9
   H+ + Nicotinamide adenine dinucleotide - reduced + Trans-Hexadec-2-enoyl-[acyl-carrier protein] => Nicotinamide adenine dinucleotide + Palmitoyl-ACP (n-C16:0ACP)  (cytosol)

37. 3-oxoacyl-[acyl-carrier-protein] synthase (n-C18:0) (3OAS180), EC 2.3.1.41
   H+ + Malonyl-[acyl-carrier protein] + Palmitoyl-ACP (n-C16:0ACP) => 3-Oxooctadecanoyl-[acyl-carrier protein] + Acyl carrier protein + CO2  (cytosol)
   Genes: fabB [WP_036793670_1] or WP_045042893.1 or WP_045043520.1 or WP_045045332.1 or WP_080895432.1

38. 3-oxoacyl-[acyl-carrier-protein] reductase (n-C18:0) (3OAR180), EC 1.1.1.100
   3-Oxooctadecanoyl-[acyl-carrier protein] + H+ + Nicotinamide adenine dinucleotide phosphate - reduced <=> (R)-3-Hydroxyoctadecanoyl-[acyl-carrier protein] + Nicotinamide adenine dinucleotide phosphate  (cytosol)
   Genes: fabG [WP_036793933_1] or WP_045044351.1 or WP_045044655.1 or WP_045045308.1

39. 3-hydroxyacyl-[acyl-carrier-protein] dehydratase (n-C18:0) (3HAD180), EC 4.2.1.61
   (R)-3-Hydroxyoctadecanoyl-[acyl-carrier protein] => H2O + Trans-octadec-2-enoyl-[acyl-carrier protein]  (cytosol)
   Genes: fabZ [WP_036793428_1] or fabA [WP_036794669_1]

40. Enoyl-[acyl-carrier-protein] reductase (NADH) (n-C18:0) (EAR180x), EC 1.3.1.9
   H+ + Nicotinamide adenine dinucleotide - reduced + Trans-octadec-2-enoyl-[acyl-carrier protein] => Nicotinamide adenine dinucleotide + Octadecanoyl-ACP (n-C18:0ACP)  (cytosol)

41. Acyl-[acyl-carrier-protein] synthetase  (n-C14:1) (AACPS2), EC 6.2.1.20
   Acyl carrier protein + ATP + Tetradecenoate (n-C14:1) => AMP + Diphosphate + Cis-tetradec-7-enoyl-[acyl-carrier protein] (n-C14:1)  (cytosol)
   Genes: WP_045044915.1

42. Acyl-[acyl-carrier-protein] synthetase  (n-C16:0) (AACPS3), EC 6.2.1.20
   Acyl carrier protein + ATP + Hexadecanoate (n-C16:0) => AMP + Palmitoyl-ACP (n-C16:0ACP) + Diphosphate  (cytosol)
   Genes: WP_045044915.1

43. Acyl-[acyl-carrier-protein] synthetase  (n-C16:1) (AACPS4)
   Acyl carrier protein + ATP + Hexadecenoate (n-C16:1) => AMP + Cis-hexadec-9-enoyl-[acyl-carrier protein] (n-C16:1) + Diphosphate  (cytosol)
   Genes: WP_045044915.1

44. Acyl-[acyl-carrier-protein] synthetase  (n-C18:1) (AACPS5)
   Acyl carrier protein + ATP + Octadecenoate (n-C18:1) => AMP + Cis-octadec-11-enoyl-[acyl-carrier protein] (n-C18:1) + Diphosphate  (cytosol)
   Genes: WP_045044915.1

45. Acyl-[acyl-carrier-protein] synthetase  (n-C18:0) (AACPS6), EC 6.2.1.20
   Acyl carrier protein + ATP + Octadecanoate (n-C18:0) => AMP + Octadecanoyl-ACP (n-C18:0ACP) + Diphosphate  (cytosol)
   Genes: WP_045044915.1

46. Acyl-[acyl-carrier-protein] synthetase  (n-C12:0) (AACPS7), EC 6.2.1.
   Acyl carrier protein + ATP + Dodecanoate (n-C12:0) => AMP + Dodecanoyl-ACP (n-C12:0ACP) + Diphosphate  (cytosol)
   Genes: WP_045044915.1

47. 3-oxoacyl-[acyl-carrier-protein] synthase (n-C14:0) (3OAS140), EC 2.3.1.86
   Dodecanoyl-ACP (n-C12:0ACP) + H+ + Malonyl-[acyl-carrier protein] => 3-Oxotetradecanoyl-[acyl-carrier protein] + Acyl carrier protein + CO2  (cytosol)
   Genes: fabB [WP_036793670_1] or WP_045042893.1 or WP_045043520.1 or WP_045045332.1 or WP_080895432.1

48. 3-oxoacyl-[acyl-carrier-protein] reductase (n-C14:0) (3OAR140), EC 2.3.1.86
   3-Oxotetradecanoyl-[acyl-carrier protein] + H+ + Nicotinamide adenine dinucleotide phosphate - reduced <=> (R)-3-Hydroxytetradecanoyl-[acyl-carrier protein] + Nicotinamide adenine dinucleotide phosphate  (cytosol)
   Genes: fabG [WP_036793933_1] or WP_045044351.1 or WP_045044655.1 or WP_045045308.1

49. 3-hydroxyacyl-[acyl-carrier-protein] dehydratase (n-C14:0) (3HAD140), EC 4.2.1.59
   (R)-3-Hydroxytetradecanoyl-[acyl-carrier protein] => H2O + Trans-Tetradec-2-enoyl-[acyl-carrier protein]  (cytosol)
   Genes: fabZ [WP_036793428_1] or fabA [WP_036794669_1]

50. Enoyl-[acyl-carrier-protein] reductase (NADH) (n-C14:0) (EAR140x), EC 2.3.1.-
   H+ + Nicotinamide adenine dinucleotide - reduced + Trans-Tetradec-2-enoyl-[acyl-carrier protein] => Myristoyl-ACP (n-C14:0ACP) + Nicotinamide adenine dinucleotide  (cytosol)

51. Acyl-[acyl-carrier-protein] synthetase  (n-C10:0) (AACPS8), EC 6.2.1.20
   Acyl carrier protein + ATP + Decanoate (n-C10:0) => AMP + Decanoyl-ACP (n-C10:0ACP) + Diphosphate  (cytosol)
   Genes: WP_045044915.1

52. 3-oxoacyl-[acyl-carrier-protein] synthase (n-C12:0) (3OAS120), EC 2.3.1.86
   Decanoyl-ACP (n-C10:0ACP) + H+ + Malonyl-[acyl-carrier protein] => 3-Oxododecanoyl-[acyl-carrier protein] + Acyl carrier protein + CO2  (cytosol)
   Genes: fabB [WP_036793670_1] or WP_045042893.1 or WP_045043520.1 or WP_045045332.1 or WP_080895432.1

53. 3-oxoacyl-[acyl-carrier-protein] reductase (n-C12:0) (3OAR120), EC 2.3.1.86
   3-Oxododecanoyl-[acyl-carrier protein] + H+ + Nicotinamide adenine dinucleotide phosphate - reduced <=> (R)-3-Hydroxydodecanoyl-[acyl-carrier protein] + Nicotinamide adenine dinucleotide phosphate  (cytosol)
   Genes: fabG [WP_036793933_1] or WP_045044351.1 or WP_045044655.1 or WP_045045308.1

54. 3-hydroxyacyl-[acyl-carrier-protein] dehydratase (n-C12:0) (3HAD120), EC 4.2.1.59
   (R)-3-Hydroxydodecanoyl-[acyl-carrier protein] => H2O + Trans-Dodec-2-enoyl-[acyl-carrier protein]  (cytosol)
   Genes: fabZ [WP_036793428_1] or fabA [WP_036794669_1]

55. Enoyl-[acyl-carrier-protein] reductase (NADH) (n-C12:0) (EAR120x), EC 2.3.1.-
   H+ + Nicotinamide adenine dinucleotide - reduced + Trans-Dodec-2-enoyl-[acyl-carrier protein] => Dodecanoyl-ACP (n-C12:0ACP) + Nicotinamide adenine dinucleotide  (cytosol)

56. Acyl-[acyl-carrier-protein] synthetase  (n-C8:0) (AACPS9), EC 6.2.1.
   Acyl carrier protein + ATP + Octanoate (n-C8:0) => AMP + Octanoyl-ACP (n-C8:0ACP) + Diphosphate  (cytosol)
   Genes: WP_045044915.1

57. D-alanine-D-alanine ligase (reversible) (ALAALAr), EC 6.3.2.4
   2 D-Alanine + ATP <=> ADP + D-Alanyl-D-alanine + H+ + Phosphate  (cytosol)
   Genes: PPBDW_RS15525 [WP_036790060_1]

58. UDP-N-acetylmuramoyl-L-alanyl-D-glutamyl-meso-2,6-diaminopimeloyl-D-alanyl-D-alanine synthetase (UGMDDS), EC 6.3.2.10
   D-Alanyl-D-alanine + ATP + UDP-N-acetylmuramoyl-L-alanyl-D-gamma-glutamyl-meso-2,6-diaminopimelate => ADP + H+ + Phosphate + UDP-N-acetylmuramoyl-L-alanyl-D-glutamyl-meso-2,6-diaminopimeloyl-D-alanyl-D-alanine  (cytosol)
   Genes: WP_045044933.1

59. Phospho-N-acetylmuramoyl-pentapeptide-transferase (meso-2,6-diaminopimelate) (PAPPT3), EC 2.7.8.13
   Undecaprenyl phosphate + UDP-N-acetylmuramoyl-L-alanyl-D-glutamyl-meso-2,6-diaminopimeloyl-D-alanyl-D-alanine => Undecaprenyl-diphospho-N-acetylmuramoyl-L-alanyl-D-glutamyl-meso-2,6-diaminopimeloyl-D-alanyl-D-alanine + UMP  (cytosol)
   Genes: mraY [WP_036793207_1]

60. UDP-N-acetylglucosamine-N-acetylmuramyl-(pentapeptide)pyrophosphoryl-undecaprenol N-acetylglucosamine transferase (UAGPT3), EC 2.4.1.227
   UDP-N-acetyl-D-glucosamine + Undecaprenyl-diphospho-N-acetylmuramoyl-L-alanyl-D-glutamyl-meso-2,6-diaminopimeloyl-D-alanyl-D-alanine => H+ + Undecaprenyl-diphospho-N-acetylmuramoyl-(N-acetylglucosamine)-L-ala-D-glu-meso-2,6-diaminopimeloyl-D-ala-D-ala + UDP  (cytosol)
   Genes: murG [WP_036793213_1]

61. Ethanolamine ammonia-lyase (ETHAAL), EC 4.3.1.7
   Ethanolamine => Acetaldehyde + Ammonium  (cytosol)

62. Fatty-acid-CoA ligase (decanoate transport via vectoral Co-A coupling) (FACOAL100t2pp)
   ATP [cytosol] + Coenzyme A [cytosol] + Decanoate (n-C10:0) [periplasm] + H+ [periplasm] => AMP [cytosol] + Decanoyl-CoA (n-C10:0CoA) [cytosol] + H+ [cytosol] + Diphosphate [cytosol]
   Genes: WP_045041667.1 or WP_045041782.1

63. Fatty-acid-CoA thioesterase (decanoate) (FACOAE100), EC 3.1.2.2
   Decanoyl-CoA (n-C10:0CoA) + H2O => Coenzyme A + Decanoate (n-C10:0) + H+  (cytosol)
   Genes: WP_045044290.1

64. Fatty-acid-CoA ligase (dodecanoate transport via vectoral Co-A coupling) (FACOAL120t2pp)
   ATP [cytosol] + Coenzyme A [cytosol] + Dodecanoate (n-C12:0) [periplasm] + H+ [periplasm] => AMP [cytosol] + Dodecanoyl-CoA (n-C12:0CoA) [cytosol] + H+ [cytosol] + Diphosphate [cytosol]
   Genes: WP_045041667.1 or WP_045041782.1

65. Fatty-acid-CoA thioesterase (dodecanoate) (FACOAE120), EC 3.1.2.2
   Dodecanoyl-CoA (n-C12:0CoA) + H2O => Coenzyme A + Dodecanoate (n-C12:0) + H+  (cytosol)
   Genes: WP_045044290.1

66. Fatty-acid-CoA ligase (tetradecanoate transport via vectoral Co-A coupling) (FACOAL140t2pp)
   ATP [cytosol] + Coenzyme A [cytosol] + H+ [periplasm] + Tetradecanoate (n-C14:0) [periplasm] => AMP [cytosol] + H+ [cytosol] + Diphosphate [cytosol] + Tetradecanoyl-CoA (n-C14:0CoA) [cytosol]
   Genes: WP_045041667.1 or WP_045041782.1

67. Fatty-acid-CoA thioesterase (tetradecanoate) (FACOAE140), EC 3.1.2.2
   H2O + Tetradecanoyl-CoA (n-C14:0CoA) => Coenzyme A + H+ + Tetradecanoate (n-C14:0)  (cytosol)
   Genes: yciA [WP_036795362_1] or WP_045044290.1

68. Fatty-acid-CoA ligase (tetradecenoate transport via vectoral Co-A coupling) (FACOAL141t2pp)
   ATP [cytosol] + Coenzyme A [cytosol] + H+ [periplasm] + Tetradecenoate (n-C14:1) [periplasm] => AMP [cytosol] + H+ [cytosol] + Diphosphate [cytosol] + Tetradecenoyl-CoA (n-C14:1CoA) [cytosol]
   Genes: WP_045041667.1 or WP_045041782.1

69. Fatty-acid-CoA thioesterase (tetradecenoate) (FACOAE141)
   H2O + Tetradecenoyl-CoA (n-C14:1CoA) => Coenzyme A + H+ + Tetradecenoate (n-C14:1)  (cytosol)
   Genes: WP_045044290.1

70. Fatty-acid-CoA ligase (hexadecanoate transport via vectoral Co-A coupling) (FACOAL160t2pp)
   ATP [cytosol] + Coenzyme A [cytosol] + H+ [periplasm] + Hexadecanoate (n-C16:0) [periplasm] => AMP [cytosol] + H+ [cytosol] + Palmitoyl-CoA (n-C16:0CoA) [cytosol] + Diphosphate [cytosol]
   Genes: WP_045041667.1 or WP_045041782.1

71. Fatty-acid-CoA thioesterase (hexadecanoate) (FACOAE160), EC 3.1.2.22
   H2O + Palmitoyl-CoA (n-C16:0CoA) => Coenzyme A + H+ + Hexadecanoate (n-C16:0)  (cytosol)
   Genes: yciA [WP_036795362_1] or WP_045044290.1

72. Fatty-acid-CoA ligase (hexadecenoate transport via vectoral Co-A coupling) (FACOAL161t2pp)
   ATP [cytosol] + Coenzyme A [cytosol] + H+ [periplasm] + Hexadecenoate (n-C16:1) [periplasm] => AMP [cytosol] + H+ [cytosol] + Hexadecenoyl-CoA (n-C16:1CoA) [cytosol] + Diphosphate [cytosol]
   Genes: WP_045041667.1 or WP_045041782.1

73. Fatty-acid-CoA thioesterase (hexadecenoate) (FACOAE161)
   H2O + Hexadecenoyl-CoA (n-C16:1CoA) => Coenzyme A + H+ + Hexadecenoate (n-C16:1)  (cytosol)
   Genes: yciA [WP_036795362_1] or WP_045044290.1

74. Fatty-acid-CoA ligase (octadecanoate transport via vectoral Co-A coupling) (FACOAL180t2pp)
   ATP [cytosol] + Coenzyme A [cytosol] + H+ [periplasm] + Octadecanoate (n-C18:0) [periplasm] => AMP [cytosol] + H+ [cytosol] + Diphosphate [cytosol] + Stearoyl-CoA (n-C18:0CoA) [cytosol]
   Genes: WP_045041667.1 or WP_045041782.1

75. Fatty-acid-CoA thioesterase (octadecanoate) (FACOAE180), EC 3.1.2.2
   H2O + Stearoyl-CoA (n-C18:0CoA) => Coenzyme A + H+ + Octadecanoate (n-C18:0)  (cytosol)
   Genes: WP_045044290.1

76. Fatty-acid-CoA ligase (octadecenoate transport via vectoral Co-A coupling) (FACOAL181t2pp)
   ATP [cytosol] + Coenzyme A [cytosol] + H+ [periplasm] + Octadecenoate (n-C18:1) [periplasm] => AMP [cytosol] + H+ [cytosol] + Octadecenoyl-CoA (n-C18:1CoA) [cytosol] + Diphosphate [cytosol]
   Genes: WP_045041667.1 or WP_045041782.1

77. Fatty-acid-CoA thioesterase (octadecenoate) (FACOAE181)
   H2O + Octadecenoyl-CoA (n-C18:1CoA) => Coenzyme A + H+ + Octadecenoate (n-C18:1)  (cytosol)
   Genes: WP_045044290.1

78. Fatty-acid-CoA ligase (hexanoate transport via vectoral Co-A coupling) (FACOAL60t2pp)
   ATP [cytosol] + Coenzyme A [cytosol] + H+ [periplasm] + Hexanoate (n-C6:0) [periplasm] => AMP [cytosol] + H+ [cytosol] + Hexanoyl-CoA (n-C6:0CoA) [cytosol] + Diphosphate [cytosol]
   Genes: WP_045041667.1 or WP_045041782.1

79. Fatty-acid-CoA thioesterase (hexanoate) (FACOAE60)
   H2O + Hexanoyl-CoA (n-C6:0CoA) => Coenzyme A + H+ + Hexanoate (n-C6:0)  (cytosol)
   Genes: WP_045044290.1

80. Fatty-acid-CoA ligase (octanoate transport via vectoral Co-A coupling) (FACOAL80t2pp)
   ATP [cytosol] + Coenzyme A [cytosol] + H+ [periplasm] + Octanoate (n-C8:0) [periplasm] => AMP [cytosol] + H+ [cytosol] + Octanoyl-CoA (n-C8:0CoA) [cytosol] + Diphosphate [cytosol]
   Genes: WP_045041667.1 or WP_045041782.1

81. Fatty-acid-CoA thioesterase (octanoate) (FACOAE80)
   H2O + Octanoyl-CoA (n-C8:0CoA) => Coenzyme A + H+ + Octanoate (n-C8:0)  (cytosol)
   Genes: WP_045044290.1

82. Glucosamine-1-phosphate N-acetyltransferase (G1PACT), EC 2.3.1.157
   Acetyl-CoA + D-Glucosamine 1-phosphate => N-Acetyl-D-glucosamine 1-phosphate + Coenzyme A + H+  (cytosol)
   Genes: glmU [WP_036789079_1]

83. UDP-N-acetylglucosamine diphosphorylase (UAGDP), EC 2.7.7.23
   N-Acetyl-D-glucosamine 1-phosphate + H+ + UTP => Diphosphate + UDP-N-acetyl-D-glucosamine  (cytosol)
   Genes: glmU [WP_036789079_1]

84. UDP-N-acetylglucosamine 1-carboxyvinyltransferase (UAGCVT), EC 2.5.1.7
   Phosphoenolpyruvate + UDP-N-acetyl-D-glucosamine => Phosphate + UDP-N-acetyl-3-O-(1-carboxyvinyl)-D-glucosamine  (cytosol)
   Genes: WP_045042601.1

85. UDP-N-acetylenolpyruvoylglucosamine reductase (UAPGR), EC 1.3.1.98
   H+ + Nicotinamide adenine dinucleotide phosphate - reduced + UDP-N-acetyl-3-O-(1-carboxyvinyl)-D-glucosamine => Nicotinamide adenine dinucleotide phosphate + UDP-N-acetylmuramate  (cytosol)
   Genes: WP_045044196.1

86. UDP-N-acetylmuramoyl-L-alanine synthetase (UAMAS), EC 6.3.2.8
   L-Alanine + ATP + UDP-N-acetylmuramate => ADP + H+ + Phosphate + UDP-N-acetylmuramoyl-L-alanine  (cytosol)
   Genes: WP_045042573.1

87. UDP-N-acetylmuramoyl-L-alanyl-D-glutamate synthetase (UAMAGS), EC 6.3.2.9
   ATP + D-Glutamate + UDP-N-acetylmuramoyl-L-alanine => ADP + H+ + Phosphate + UDP-N-acetylmuramoyl-L-alanyl-D-glutamate  (cytosol)
   Genes: WP_045044932.1

88. UDP-N-acetylmuramoyl-L-alanyl-D-glutamyl-meso-2,6-diaminopimelate synthetase (UAAGDS), EC 6.3.2.13
   Meso-2,6-Diaminoheptanedioate + ATP + UDP-N-acetylmuramoyl-L-alanyl-D-glutamate => ADP + H+ + Phosphate + UDP-N-acetylmuramoyl-L-alanyl-D-gamma-glutamyl-meso-2,6-diaminopimelate  (cytosol)
   Genes: WP_045044934.1

89. Glucose-1-phosphate thymidylyltransferase (G1PTT), EC 2.7.7.24
   DTTP + D-Glucose 1-phosphate + H+ => DTDPglucose + Diphosphate  (cytosol)
   Genes: WP_045045372.1 or WP_045045402.1

90. DTDPglucose 4,6-dehydratase (TDPGDH), EC 4.2.1.46
   DTDPglucose => DTDP-4-dehydro-6-deoxy-D-glucose + H2O  (cytosol)
   Genes: WP_045045371.1 or WP_045045401.1

91. DTDP-4-dehydrorhamnose 3,5-epimerase (TDPDRE), EC 5.1.3.13
   DTDP-4-dehydro-6-deoxy-D-glucose => DTDP-4-dehydro-6-deoxy-L-mannose  (cytosol)
   Genes: WP_045045404.1

92. DTDP-4-dehydrorhamnose reductase (TDPDRR), EC 1.1.1.133
   DTDP-4-dehydro-6-deoxy-L-mannose + H+ + Nicotinamide adenine dinucleotide phosphate - reduced => DTDP-L-rhamnose + Nicotinamide adenine dinucleotide phosphate  (cytosol)
   Genes: WP_045045373.1

93. UTP-glucose-1-phosphate uridylyltransferase (irreversible) (GALUi), EC 2.7.7.9
   D-Glucose 1-phosphate + H+ + UTP => Diphosphate + UDPglucose  (cytosol)
   Genes: galU [WP_036793089_1] or WP_045045406.1

94. UDPglucose 6-dehydrogenase (UDPGD), EC 1.1.1.22
   H2O + 2 Nicotinamide adenine dinucleotide + UDPglucose => 3 H+ + 2 Nicotinamide adenine dinucleotide - reduced + UDP-D-glucuronate  (cytosol)
   Genes: WP_045042640.1

95. Glutamine-fructose-6-phosphate transaminase (GF6PTA), EC 2.6.1.16
   D-Fructose 6-phosphate + L-Glutamine => D-Glucosamine 6-phosphate + L-Glutamate  (cytosol)
   Genes: WP_045045552.1

96. Phosphoglucosamine mutase (PGAMT), EC 5.4.2.10
   D-Glucosamine 1-phosphate <=> D-Glucosamine 6-phosphate  (cytosol)
   Genes: WP_045045123.1

97. Glutamate racemase (GLUR), EC 5.1.1.3
   D-Glutamate <=> L-Glutamate  (cytosol)
   Genes: WP_080895444.1

98. Myo-inositol 1-phosphatase (MI1PP), EC 3.1.3.25
   H2O + 1D-myo-Inositol 1-phosphate => Myo-Inositol + Phosphate  (cytosol)
   Genes: suhB [WP_036795855_1]

99. Phospholipase A (phosphatidylglycerol) (PLIPA1)
   H2O + 0.02 Phosphatidylglycerol (Ecoli) => H+ + 0.36 Hexadecanoate (n-C16:0) + 0.07 Hexadecenoate (n-C16:1) + 0.5 Octadecenoate (n-C18:1) + 0.02 Tetradecanoate (n-C14:0) + 0.05 Tetradecenoate (n-C14:1) + 0.02 Acyl-glycerophosphoglycerol (E.coli)  (cytosol)
   Genes: WP_045043633.1

100. Lysophospholipase L (acyl-glycerophosphoglycerol) (LPLIPA1)
   H2O + 0.02 Acyl-glycerophosphoglycerol (E.coli) => Glycerophosphoglycerol + H+ + 0.36 Hexadecanoate (n-C16:0) + 0.07 Hexadecenoate (n-C16:1) + 0.5 Octadecenoate (n-C18:1) + 0.02 Tetradecanoate (n-C14:0) + 0.05 Tetradecenoate (n-C14:1)  (cytosol)
   Genes: WP_045045221.1

101. Phosphlipase A (phosphatidylethanolamine) (PLIPA2)
   H2O + 0.02 Phosphatidylethanolamine (ecoli) => H+ + 0.36 Hexadecanoate (n-C16:0) + 0.07 Hexadecenoate (n-C16:1) + 0.5 Octadecenoate (n-C18:1) + 0.02 Tetradecanoate (n-C14:0) + 0.05 Tetradecenoate (n-C14:1) + 0.02 Acyl-glycerophosphoethanolamine (E.coli)  (cytosol)
   Genes: WP_045043633.1

102. Lysophospholipase L (acyl-glycerophosphoethanolamine) (LPLIPA2)
   H2O + 0.02 Acyl-glycerophosphoethanolamine (E.coli) => Sn-Glycero-3-phosphoethanolamine + H+ + 0.36 Hexadecanoate (n-C16:0) + 0.07 Hexadecenoate (n-C16:1) + 0.5 Octadecenoate (n-C18:1) + 0.02 Tetradecanoate (n-C14:0) + 0.05 Tetradecenoate (n-C14:1)  (cytosol)
   Genes: WP_045045221.1

103. Undecaprenyl-diphosphatase (UDCPDP)
   H2O + Undecaprenyl diphosphate => H+ + Phosphate + Undecaprenyl phosphate  (cytosol)
   Genes: WP_045041787.1 or WP_045044531.1